Polypeptide chain elongation in Enterococcus aquimarinus

Class: Protein biosynthesis. Proteins placed by automatic annotation (unreviewed entries).

Other members. Genes: efp (RU93_GL000656, A0A1L8QQ78)
